O-Antigen repeat unit biosynthesis - Brucella intermedia
KEGG pathway oin00542
Organism: Brucella intermedia (Prokaryotes > Bacteria > Alphaproteobacteria > Brucella)
Derived from the reference map by orthology, which does not show that the pathway is active here.
Class: Metabolism > Glycan biosynthesis and metabolism

Genes:
* IAR37_19315: undecaprenyl/decaprenyl-phosphate alpha-N-acetylglucosaminyl 1-phosphate transferase [K02851; EC 2.7.8.33, 2.7.8.35]
